A KEGG organism pathway
Organism: Photobacterium ganghwense (Prokaryotes > Bacteria > other Gammaproteobacteria > Photobacterium)
Projected from a reference pathway through KEGG orthologs, so not all of it need apply to this organism.
Only part of this genome's gene assignments is listed here.

## Reactions
  3-Oxo-OPC8-CoA => OPC6-CoA. OPC6-CoA + Acetyl-CoA <=> CoA + 3-Oxo-OPC8-CoA (R07891, EC 2.3.1.16). Catalysed by acetyl-CoA acyltransferase: fadA (FH974_00080), fadI (FH974_04210).
  3-Oxo-OPC6-CoA => OPC4-CoA. OPC4-CoA + Acetyl-CoA <=> CoA + 3-Oxo-OPC6-CoA (R07895, EC 2.3.1.16). Catalysed by acetyl-CoA acyltransferase: fadA, fadI.
  3-Oxo-OPC4-CoA => (+)-7-Isojasmonic acid CoA. (+)-7-Isojasmonic acid CoA + Acetyl-CoA <=> CoA + 3-Oxo-OPC4-CoA (R07899, EC 2.3.1.16). Catalysed by acetyl-CoA acyltransferase: fadA, fadI.

This pathway is alpha-Linolenic acid metabolism - Photobacterium ganghwense.
KEGG pathway pgh00592
Class: Metabolism > Lipid metabolism
